Organism: Homo sapiens
Evidence: text mining, prediction, high-throughput screens or automatic expansion of pathway diagrams; not curated as such by hand

Text-mined or predicted regulation:
Transcription factors without a cited paper, each regulates transcription of [this gene product]: CEBPA, CTCF, E2F1, ESR1, FOXA1, GATA3, RUNX1, STAT1, TFAP2C, TP53 [PAZAR, DoRothEA confidence D]; DUX4, NCOA3, OVOL2, PRDM1, SMAD4 [ReMap, DoRothEA confidence D]; FOS, GATA2 [ENCODE-distal, PAZAR, DoRothEA confidence D]; JUN [ENCODE-distal]

Target: SVEP1
Identifier: Q4LDE5
Protein name: Sushi, von Willebrand factor type A, EGF and pentraxin domain-containing protein 1